Lipoprotein biosynthesis (signal peptide cleavage) in Kushneria avicenniae

Class: Protein modification. Proteins placed by automatic annotation (unreviewed entries).

Other members. Genes: lspA (SAMN05421848_2713, A0A1I1M4S4)
